KDO(2)-lipid A biosynthesis in Halotalea alkalilenta

Class: Glycolipid biosynthesis. Proteins placed by automatic annotation (unreviewed entries).

Sub-pathway: KDO(2)-lipid A from CMP-3-deoxy-D-manno-octulosonate and lipid IV(A)
Step 3 of 4: Kdo2-lipid IVA acyltransferase (EC 2.3.1.241). Genes: lpxL (A5892_16970, A0A172YI89)
  an alpha-Kdo-(2->4)-alpha-Kdo-(2->6)-lipid IVA + a fatty acyl-[ACP] = an alpha-Kdo-(2->4)-alpha-Kdo-(2->6)-(acyl)-lipid IVA + holo-[ACP] [RHEA:69396]

Not placed at a step:
Other members. Genes: acpP (A5892_11190, A0A172YG62)
